# Steroid degradation - Streptomyces griseorubiginosus
KEGG pathway sge00984
Organism: Streptomyces griseorubiginosus (Prokaryotes > Bacteria > Actinomycetota > Streptomyces)
Genes are placed on KEGG's reference pathway by orthology. The organism may not use every step.
Class: Metabolism > Xenobiotics biodegradation and metabolism

[Reactions]
- Cholesterol => Cholest-4-en-3-one. Cholesterol + Oxygen <=> Cholest-4-en-3-one + Hydrogen peroxide (R01459, EC 1.1.3.6). Catalysed by cholesterol oxidase: choD (DWG14_03354), choA (DWG14_06198).
- Cholest-4-en-3-one => Delta4-Dafachronic acid. Cholest-4-en-3-one + 6 Reduced ferredoxin + 6 H+ + 3 Oxygen <=> Delta4-Dafachronic acid + 6 Oxidized ferredoxin + 4 H2O (R11357, EC 1.14.15.29). Catalysed by cholest-4-en-3-one 26-monooxygenase: DWG14_05955.
- Androstenedione => Androsta-1,4-diene-3,17-dione. Androstenedione + Acceptor <=> Androsta-1,4-diene-3,17-dione + Reduced acceptor (R09884, EC 1.3.99.4). Catalysed by 3-oxosteroid 1-dehydrogenase: ksdD (DWG14_03584).
- 3-Hydroxy-9,10-secoandrosta-1,3,5(10)-triene-9,17-dione => 3,4-Dihydroxy-9,10-secoandrosta-1,3,5(10)-triene-9,17-dione. 3-Hydroxy-9,10-secoandrosta-1,3,5(10)-triene-9,17-dione + Reduced FMN + Oxygen <=> 3,4-Dihydroxy-9,10-secoandrosta-1,3,5(10)-triene-9,17-dione + FMN + H2O (R09819, EC 1.14.14.12). Catalysed by 3-hydroxy-9,10-secoandrosta-1,3,5(10)-triene-9,17-dione monooxygenase: hsaA_1 (DWG14_00038), hsaA_2 (DWG14_00204), hsaA_3 (DWG14_08423); 3-hydroxy-9,10-secoandrosta-1,3,5(10)-triene-9,17-dione monooxygenase reductase component: hsaB_1 (DWG14_00207), hsaB_4 (DWG14_04767).
- 3-[(3aS,4S,7aS)-7a-Methyl-1,5-dioxo-octahydro-1H-inden-4-yl]propanoate => 3-[(3aS,4S,7aS)-7a-Methyl-1,5-dioxo-octahydro-1H-inden-4-yl]propanoyl-CoA. ATP + 3-[(3aS,4S,7aS)-7a-Methyl-1,5-dioxo-octahydro-1H-inden-4-yl]propanoate + CoA <=> AMP + Diphosphate + 3-[(3aS,4S,7aS)-7a-Methyl-1,5-dioxo-octahydro-1H-inden-4-yl]propanoyl-CoA (R10769, EC 6.2.1.41). Catalysed by HIP---CoA ligase: fadD3_2 (DWG14_04793).
- 3-[(3aS,4S,7aS)-7a-Methyl-1,5-dioxo-octahydro-1H-inden-4-yl]propanoyl-CoA <=> 3-[(3aS,4S,5R,7aS)-5-Hydroxy-7a-methyl-1-oxooctahydro-1H-inden-4-yl]propanoyl-CoA (R13475, EC 1.1.-.-). Catalysed by hydroxylacyl dehydrogenase: fabG2 (DWG14_08129).
- 3-[(3aS,4S,5R,7aS)-5-Hydroxy-7a-methyl-1-oxooctahydro-1H-inden-4-yl]propanoyl-CoA => (2E)-3-[(3aS,4S,5R,7aS)-5-Hydroxy-7a-methyl-1-oxooctahydro-1H-inden-4-yl]prop-2-enoyl-CoA. 3-[(3aS,4S,5R,7aS)-5-Hydroxy-7a-methyl-1-oxooctahydro-1H-inden-4-yl]propanoyl-CoA + Acceptor <=> (2E)-3-[(3aS,4S,5R,7aS)-5-Hydroxy-7a-methyl-1-oxooctahydro-1H-inden-4-yl]prop-2-enoyl-CoA + Reduced acceptor (R13476, EC 1.3.99.-). Catalysed by 5OH-HIP-CoA dehydrogenase: DWG14_04762.
- (2E)-3-[(3aS,4S,5R,7aS)-5-Hydroxy-7a-methyl-1-oxooctahydro-1H-inden-4-yl]prop-2-enoyl-CoA => 3-[(3aS,4S,5R,7aS)-5-Hydroxy-7a-methyl-1-oxooctahydro-1H-inden-4-yl]-3-hydroxypropanoyl-CoA. (2E)-3-[(3aS,4S,5R,7aS)-5-Hydroxy-7a-methyl-1-oxooctahydro-1H-inden-4-yl]prop-2-enoyl-CoA + H2O <=> 3-[(3aS,4S,5R,7aS)-5-Hydroxy-7a-methyl-1-oxooctahydro-1H-inden-4-yl]-3-hydroxypropanoyl-CoA (R13477, EC 4.2.1.-). Catalysed by enoyl-CoA hydratase: DWG14_01527, DWG14_06755.
- 3-[(3aS,4S,5R,7aS)-5-Hydroxy-7a-methyl-1-oxooctahydro-1H-inden-4-yl]-3-hydroxypropanoyl-CoA <=> 3-[(3aS,4S,5R,7aS)-5-Hydroxy-7a-methyl-1-oxooctahydro-1H-inden-4-yl]-3-oxopropanoyl-CoA (R13478). Catalysed by 3-hydroxyl acyl-CoA dehydrogenase: DWG14_08119.
- 3-[(3aS,4S,5R,7aS)-5-Hydroxy-7a-methyl-1-oxooctahydro-1H-inden-4-yl]-3-oxopropanoyl-CoA => Acetyl-CoA + (3aS,4S,5R,7aS)-5-Hydroxy-7a-methyl-1-oxooctahydro-1H-indene-4-carboxyl-CoA. 3-[(3aS,4S,5R,7aS)-5-Hydroxy-7a-methyl-1-oxooctahydro-1H-inden-4-yl]-3-oxopropanoyl-CoA + CoA <=> (3aS,4S,5R,7aS)-5-Hydroxy-7a-methyl-1-oxooctahydro-1H-indene-4-carboxyl-CoA + Acetyl-CoA (R13479, EC 2.3.1.16). Catalysed by acetyl-CoA acyltransferase: paaJ_2 (DWG14_02094), fadA5_1 (DWG14_05956), fadA_2 (DWG14_07171), fadA5_2 (DWG14_08127).
- (3aS,4S,5R,7aS)-5-Hydroxy-7a-methyl-1-oxooctahydro-1H-indene-4-carboxyl-CoA <=> (7aS)-7a-Methyl-1,5-dioxo-2,3,5,6,7,7a-hexahydro-1H-indene-4-carboxyl-CoA (R13480). Catalysed by hydroxylacyl dehydrogenase: fabG2; acyl-CoA dehydrogenase: DWG14_08124.
- (7aS)-7a-Methyl-1,5-dioxo-2,3,5,6,7,7a-hexahydro-1H-indene-4-carboxyl-CoA => (3R)-2-(2-carboxyethyl)-3-methyl-6-oxocyclohex-1-ene-1-carboxyl-CoA. (7aS)-7a-Methyl-1,5-dioxo-2,3,5,6,7,7a-hexahydro-1H-indene-4-carboxyl-CoA + H2O <=> (3R)-2-(2-carboxyethyl)-3-methyl-6-oxocyclohex-1-ene-1-carboxyl-CoA (R13481, EC 4.1.-.-). Catalysed by HIEC-CoA hydrolase: crt_3 (DWG14_08121).
- (3R)-2-(2-carboxyethyl)-3-methyl-6-oxocyclohex-1-ene-1-carboxyl-CoA => 9-Carboxy-6-methyl-3,7-dioxononanoyl-CoA. (3R)-2-(2-carboxyethyl)-3-methyl-6-oxocyclohex-1-ene-1-carboxyl-CoA + H2O <=> 9-Carboxy-6-methyl-3,7-dioxononanoyl-CoA (R13482, EC 4.1.-.-). Catalysed by COCHEA-CoA hydrolase alpha subunit: DWG14_08122; COCHEA-CoA hydrolase beta subunit: DWG14_08123.
- 9-Carboxy-6-methyl-3,7-dioxononanoyl-CoA => Acetyl-CoA + 7-Carboxy-4-methyl-5-oxoheptanoyl-CoA. 9-Carboxy-6-methyl-3,7-dioxononanoyl-CoA + CoA <=> 7-Carboxy-4-methyl-5-oxoheptanoyl-CoA + Acetyl-CoA (R13483, EC 2.3.1.16). Catalysed by acetyl-CoA acyltransferase: paaJ_2, fadA5_1, fadA_2, fadA5_2.
- 7-Carboxy-4-methyl-5-oxoheptanoyl-CoA => (2E)-7-Carboxy-4-methyl-5-oxohept-2-enoyl-CoA. 7-Carboxy-4-methyl-5-oxoheptanoyl-CoA + Acceptor <=> (2E)-7-Carboxy-4-methyl-5-oxohept-2-enoyl-CoA + Reduced acceptor (R13484, EC 1.3.99.-). Catalysed by acyl-CoA dehydrogenase: DWG14_08130; acyl-CoA dehydrogenase: acd (DWG14_08131).
- Delta4-Dafachronic acid => (25S)-3-Oxocholest-4-en-26-oyl-CoA. ATP + Delta4-Dafachronic acid + CoA <=> AMP + Diphosphate + (25S)-3-Oxocholest-4-en-26-oyl-CoA (R10770, EC 6.2.1.42). Catalysed by 3-oxocholest-4-en-26-oate---CoA ligase: DWG14_07807.
- (25S)-3-Oxocholest-4-en-26-oyl-CoA => 3-Oxocholest-4,24-dien-26-oyl-CoA. (25S)-3-Oxocholest-4-en-26-oyl-CoA + Acceptor <=> 3-Oxocholest-4,24-dien-26-oyl-CoA + Reduced acceptor (R13463, EC 1.3.99.-). Catalysed by 3-oxocholest-4-en-26-oyl-CoA dehydrogenase alpha subunit: DWG14_07797; 3-oxocholest-4-en-26-oyl-CoA dehydrogenase beta subunit: DWG14_04211.
- (25R)-3-Oxocholest-4-en-26-oate => (25R)-3-Oxocholest-4-en-26-oyl-CoA. (25R)-3-Oxocholest-4-en-26-oate + ATP + CoA <=> (25R)-3-Oxocholest-4-en-26-oyl-CoA + AMP + Diphosphate (R13461, EC 6.2.1.42). Catalysed by 3-oxocholest-4-en-26-oate---CoA ligase: DWG14_07807.
- (25R)-3-Oxocholest-4-en-26-oyl-CoA <=> (25S)-3-Oxocholest-4-en-26-oyl-CoA (R13462, EC 5.1.99.4). Catalysed by alpha-methylacyl-CoA racemase: smtA (DWG14_01436).
- 3,24-Dioxocholest-4-en-26-oyl-CoA => Propanoyl-CoA + 3-Oxochol-4-en-24-oyl-CoA. 3,24-Dioxocholest-4-en-26-oyl-CoA + CoA <=> 3-Oxochol-4-en-24-oyl-CoA + Propanoyl-CoA (R13467, EC 2.3.1.16). Catalysed by acetyl-CoA acyltransferase: paaJ_2, fadA5_1, fadA_2, fadA5_2.
- 3-Oxochol-4,22-dien-24-oyl-CoA => (22S)-Hydroxy-3-oxochol-4-en-24-oyl-CoA. 3-Oxochol-4,22-dien-24-oyl-CoA + H2O <=> (22S)-Hydroxy-3-oxochol-4-en-24-oyl-CoA (R13469). Catalysed by 3-oxochol-4,22-dien-24-oyl-CoA hydratase (S-form): phaJ (DWG14_05992).
- (22S)-Hydroxy-3-oxochol-4-en-24-oyl-CoA => 3,22-Dioxochol-4-en-24-oyl-CoA. (22S)-Hydroxy-3-oxochol-4-en-24-oyl-CoA + NAD+ <=> 3,22-Dioxochol-4-en-24-oyl-CoA + NADH + H+ (R13470, EC 1.1.1.-). Catalysed by (22S)-hydroxy-3-oxochol-4-en-24-oyl-CoA dehydrogenase: DWG14_05994.
- 3,22-Dioxochol-4-en-24-oyl-CoA => Acetyl-CoA + 3-Oxopregnene-20-carboxyl-CoA. 3,22-Dioxochol-4-en-24-oyl-CoA + CoA <=> 3-Oxopregnene-20-carboxyl-CoA + Acetyl-CoA (R13471, EC 2.3.1.16). Catalysed by acetyl-CoA acyltransferase: paaJ_2, fadA5_1, fadA_2, fadA5_2.
- 3-Oxo-4,17-pregnadiene-20-carboxyl-CoA => 17-Hydroxy-3-oxo-4-pregnene-20-carboxyl-CoA. 3-Oxo-4,17-pregnadiene-20-carboxyl-CoA + H2O <=> 17-Hydroxy-3-oxo-4-pregnene-20-carboxyl-CoA (R13473, EC 4.2.1.-). Catalysed by 3-oxo-4,17-pregnadiene-20-carboxyl-CoA hydratase alpha subunit: DWG14_04366; 3-oxo-4,17-pregnadiene-20-carboxyl-CoA hydratase beta subunit: DWG14_04367.
- 17-Hydroxy-3-oxo-4-pregnene-20-carboxyl-CoA => Propanoyl-CoA + Androstenedione. 17-Hydroxy-3-oxo-4-pregnene-20-carboxyl-CoA <=> Androstenedione + Propanoyl-CoA (R13474, EC 4.1.3.-). Catalysed by 17-hydroxy-3-oxo-4-pregnene-20-carboxyl-CoA lyase: DWG14_04368.
